L-serine biosynthesis in Prevotella heparinolytica

Class: Amino-acid biosynthesis. Proteins placed by automatic annotation (unreviewed entries).

Sub-pathway: L-serine from 3-phospho-D-glycerate
Step 2 of 3: phosphoserine transaminase (EC 2.6.1.52). Genes: serC (EII33_12975, A0A2R3MP30)
  O-phospho-L-serine + 2-oxoglutarate = 3-phosphooxypyruvate + L-glutamate [RHEA:14329]
  4-(phosphooxy)-L-threonine + 2-oxoglutarate = (R)-3-hydroxy-2-oxo-4-phosphooxybutanoate + L-glutamate [RHEA:16573]
Step 3 of 3: phosphoserine phosphatase (EC 3.1.3.3). Genes: serB (EII33_09590, A0A2R3MQ91)
  O-phospho-D-serine + H2O = D-serine + phosphate [RHEA:24873]
  O-phospho-L-serine + H2O = L-serine + phosphate [RHEA:21208]
